EMBL GEMs Hymenobacter psychrotolerans DSM 18569: Reactions with no subsystem
Organism: Hymenobacter psychrotolerans DSM 18569
11 reactions and 9 genes.

1. Arsenate reductase (thioredoxin), EC 1.20.4.4
   Arsenate + Reduced thioredoxin → Arsenite + H2O + Oxidized thioredoxin  (cytosol)
   Genes: WP_073285443.1

2. Cystathionine b synthase
   L-Homocysteine + L-Serine → H2O + L Cystathionine  (cytosol)

3. Cystathionine g lyase
   H2O + L Cystathionine → 2-Oxobutanoate + L-Cysteine + Ammonium  (cytosol)
   Genes: WP_073281451.1

4. Biomass reaction
   0.000215957 10-Formyltetrahydrofolate + 0.497466 L-Alanine + 0.000215957 S-Adenosyl-L-methionine + 0.286451 L-Arginine + 0.233442 L-Asparagine + 0.233442 L-Aspartate + 52.4155 ATP + 0.00504062 Calcium + 0.00504062 Chloride + 0.000557809 CoA + 9.68419e-05 Co2+ + 0.129292 CTP + 0.000686609 Cu2+ + 0.0886878 L-Cysteine + 0.0253397 DATP + 0.0261638 DCTP + 0.0261638 DGTP + 0.0253397 DTTP + 0.000215957 FAD + 0.00650293 Fe2+ + 0.00756142 Fe3+ + 0.254849 L-Glutamine + 0.254849 L-Glutamate + 0.59329 Glycine + 0.208303 GTP + 47.0666 H2O + 0.0917461 L-Histidine + 0.281354 L-Isoleucine + 0.189029 Potassium + 0.436303 L-Leucine + 0.332324 L-Lysine + 0.148832 L-Methionine + 0.00840103 Magnesium + 0.000215957 5,10-Methylenetetrahydrofolate + 0.000669178 Mn2+ + 9.68419e-05 Menaquinol 8 + 0.00177318 NAD+ + 0.000432883 NADP+ + 0.179414 L-Phenylalanine + 0.214074 L-Proline + 0.000215957 Pyridoxal 5'-phosphate + 0.000215957 Riboflavin + 0.208977 L-Serine + 0.004201 Sulfate + 0.000215957 5,6,7,8-Tetrahydrofolate + 0.000215957 Thiamine diphosphate + 0.245675 L-Threonine + 0.0550478 L-Tryptophan + 0.133541 L-Tyrosine + 0.0968419 Undecaprenyl-diphospho-N-acetylmuramoyl-(N-acetylglucosamine)-L-ala-D-glu-meso-2,6-diaminopimeloyl-D-ala-D-ala + 0.139553 UTP + 0.409798 L-Valine + 0.000330231 Zinc → 52.2462 ADP + 52.2462 H+ + 52.242 Phosphate + 0.749462 Diphosphate  (cytosol)

5. 3 hydroxyacyl CoA dehydratase  3 hydroxydodecanoyl CoA
   (S)-3-Hydroxydodecanoyl-CoA ⇌ H2O + Trans Dodec 2 enoyl CoA  (cytosol)
   Genes: WP_073286475.1

6. 3 hydroxyacyl CoA dehydrogenase  acetoacetyl CoA
   Acetoacetyl-CoA + H+ + NADH ⇌ NAD+ + S 3 Hydroxybutyryl CoA  (cytosol)
   Genes: WP_073280701.1 or WP_073281543.1

7. 3 hydroxyacyl CoA dehydratase  3 hydroxybutanoyl CoA
   S 3 Hydroxybutyryl CoA ⇌ Crotonoyl-CoA + H2O  (cytosol)
   Genes: WP_073286475.1

8. IMP cyclohydrolase, EC 3.5.4.10
   5-Formamido-1-(5-phospho-D-ribosyl)imidazole-4-carboxamide → H2O + IMP  (cytosol)
   Genes: WP_073284917.1

9. Phosphoglycerate kinase
   3-Phospho-D-glyceroyl phosphate + ADP ⇌ 3-Phospho-D-glycerate + ATP  (cytosol)
   Genes: WP_073283225.1

10. Phosphoglycerate mutase, EC 5.4.2.12
   3-Phospho-D-glycerate ⇌ D-Glycerate 2-phosphate  (cytosol)
   Genes: WP_073287234.1

11. Xylose isomerase, EC 5.3.1.5
   D-Fructose → D-Glucose  (cytosol)
   Genes: WP_073287798.1